Hydrogen sulfide biosynthesis in Coleophoma cylindrospora

Class: Sulfur metabolism. Proteins placed by automatic annotation (unreviewed entries).

Sub-pathway: sulfite from sulfate
Step 1 of 3: sulfate adenylyltransferase (EC 2.7.7.4); adenylyl-sulfate kinase (EC 2.7.1.25). Genes: MET3 (BP6252_05737, A0A3D8RUZ8)
  sulfate + ATP + H(+) = adenosine 5'-phosphosulfate + diphosphate [RHEA:18133]
  adenosine 5'-phosphosulfate + ATP = 3'-phosphoadenylyl sulfate + ADP + H(+) [RHEA:24152]
Step 2 of 3: adenylyl-sulfate kinase (EC 2.7.1.25). Genes: BP6252_09869 (A0A3D8QXH2)
  adenosine 5'-phosphosulfate + ATP = 3'-phosphoadenylyl sulfate + ADP + H(+) [RHEA:24152]
